UMP biosynthesis via de novo pathway in Propionibacterium freudenreichii subsp. shermanii CIRM-BIA1

Class: Pyrimidine metabolism. Proteins placed by automatic annotation (unreviewed entries).

Sub-pathway: (S)-dihydroorotate from bicarbonate
Step 1 of 3: carbamoyl-phosphate synthase (glutamine-hydrolyzing) (EC 6.3.5.5); glutaminase (EC 3.5.1.2). Genes: carA (PFREUD_11480, D7GDQ9)
  hydrogencarbonate + L-glutamine + 2 ATP + H2O = carbamoyl phosphate + L-glutamate + 2 ADP + phosphate + 2 H(+) [RHEA:18633]
  L-glutamine + H2O = L-glutamate + NH4(+) [RHEA:15889]
Step 1 of 3: carbamoyl-phosphate synthase (glutamine-hydrolyzing) (EC 6.3.5.5); carbamoyl-phosphate synthase (ammonia) (EC 6.3.4.16). Genes: carB (pyrA) (PFREUD_11470, D7GDQ8)
  hydrogencarbonate + L-glutamine + 2 ATP + H2O = carbamoyl phosphate + L-glutamate + 2 ADP + phosphate + 2 H(+) [RHEA:18633]
  hydrogencarbonate + NH4(+) + 2 ATP = carbamoyl phosphate + 2 ADP + phosphate + 2 H(+) [RHEA:18029]
Step 2 of 3: aspartate carbamoyltransferase (EC 2.1.3.2). Genes: pyrB (PFREUD_17440, D7GFE2)
  carbamoyl phosphate + L-aspartate = N-carbamoyl-L-aspartate + phosphate + H(+) [RHEA:20013]
Step 3 of 3: dihydroorotase (EC 3.5.2.3). Genes: pyrC (PFREUD_08620, D7GCX7)
  (S)-dihydroorotate + H2O = N-carbamoyl-L-aspartate + H(+) [RHEA:24296]

Sub-pathway: orotate from (S)-dihydroorotate (quinone route)
Step 1 of 1: dihydroorotate dehydrogenase (quinone) (EC 1.3.5.2). Genes: pyrD (PFREUD_11460, D7GDQ7)
  (S)-dihydroorotate + a quinone = orotate + a quinol [RHEA:30187]

Sub-pathway: UMP from orotate
Step 1 of 2: orotate phosphoribosyltransferase (EC 2.4.2.10). Genes: pyrE (PFREUD_19200, D7GFV1)
  orotidine 5'-phosphate + diphosphate = orotate + 5-phospho-alpha-D-ribose 1-diphosphate [RHEA:10380]
Step 2 of 2: orotidine-5'-phosphate decarboxylase (EC 4.1.1.23). Genes: pyrF (PFREUD_11450, D7GDQ6)
  orotidine 5'-phosphate + H(+) = UMP + CO2 [RHEA:11596]

Not placed at a step:
Other members. Genes: PFREUD_07080 (D7GCH8)
